coenzyme A biosynthesis I (prokaryotic) in Penicillium coprophilum
Subsystem of Pcoprophilum (Penicillium-GEMs), a genome-scale metabolic model of Penicillium coprophilum. It holds 4 reactions.
The model file names no subsystems; reactions are grouped by the subsystem or pathway that their identifiers have in BiGG, VMH, KEGG or MetaCyc, so a group may be only a fragment of its pathway.

1. no name ENZRXN3O-286
   (R)-4'-phosphopantothenate + CTP + L-cysteine → CMP + H+ + R-4'-phosphopantothenoyl-L-cysteine + diphosphate  (CCO-CYTOSOL)

2. no name P-PANTOCYSDECARB-ENZRXN
   H+ + R-4'-phosphopantothenoyl-L-cysteine → 4'-phosphopantetheine + CO2  (CCO-CYTOSOL)

3. no name ENZRXN-12676
   ATP + 4'-phosphopantetheine + H+ → diphosphate + 3'-dephospho-CoA  (CCO-CYTOSOL)

4. no name DEPHOSPHOCOAKIN-ENZRXN
   ATP + 3'-dephospho-CoA → CoA + H+ + ADP  (CCO-CYTOSOL)